Organism: Poecilia mexicana. Proteins placed by automatic annotation (unreviewed entries).

Sub-pathway: glutathione from L-cysteine and L-glutamate
Step 1 of 2: glutamate--cysteine ligase (EC 6.3.2.2). Genes: ENSPMEG00000018095.1 (A0A3B3YVE3)
  L-cysteine + L-glutamate + ATP = gamma-L-glutamyl-L-cysteine + ADP + phosphate + H(+) [RHEA:13285]
Step 2 of 2: glutathione synthase (EC 6.3.2.3). Genes: ENSPMEG00000017695.1 (A0A3B3XJN5)
  gamma-L-glutamyl-L-cysteine + glycine + ATP = glutathione + ADP + phosphate + H(+) [RHEA:13557]

Not placed at a step:
Other members. Genes: ENSPMEG00000015760.1 (A0A3B3XEP2)

Pathway: glutathione biosynthesis (sulfur metabolism) in Poecilia mexicana.
